# Benzoate degradation - Burkholderia sp. YI23
KEGG pathway byi00362
Organism: Burkholderia sp. YI23 (Prokaryotes > Bacteria > Betaproteobacteria > Burkholderia)
Genes are placed on KEGG's reference pathway by orthology. The organism may not use every step.
Class: Metabolism > Xenobiotics biodegradation and metabolism

## Catechol ortho-cleavage, catechol => 3-oxoadipate (module M00568, complete in this genome)
1) Catechol => cis,cis-Muconate. Catechol + Oxygen <=> cis,cis-Muconate (R00817, EC 1.13.11.1). Catalysed by catechol 1,2-dioxygenase: BYI23_A013710, BYI23_D002140, BYI23_C000510.
2) cis,cis-Muconate <=> (S)-5-Oxo-2,5-dihydrofuran-2-acetate (R06989, EC 5.5.1.1). Catalysed by muconate cycloisomerase: BYI23_A013730, BYI23_D002120.
3) (S)-5-Oxo-2,5-dihydrofuran-2-acetate <=> 2-Oxo-2,3-dihydrofuran-5-acetate (R06990, EC 5.3.3.4). Catalysed by muconolactone D-isomerase: BYI23_D002110, BYI23_A013720.
4) 2-Oxo-2,3-dihydrofuran-5-acetate => 3-Oxoadipate. 2-Oxo-2,3-dihydrofuran-5-acetate + H2O <=> 3-Oxoadipate (R02991, EC 3.1.1.24). Catalysed by 3-oxoadipate enol-lactonase: BYI23_A010170, BYI23_C003190, BYI23_A001380.

## Benzene degradation, benzene => catechol (module M00548, complete in this genome)
1) Benzene => Phenol. Benzene + Oxygen + NADH + H+ <=> Phenol + NAD+ + H2O (R10042, EC 1.14.13.244). Catalysed by phenol/toluene 2-monooxygenase (NADH) P3/A3: BYI23_C000540; phenol/toluene 2-monooxygenase (NADH) P1/A1: BYI23_C000560; phenol/toluene 2-monooxygenase (NADH) P2/A2: mmoB_dmpM (BYI23_C000550); phenol/toluene 2-monooxygenase (NADH) P4/A4: BYI23_C000530; phenol/toluene 2-monooxygenase (NADH) P5/A5: BYI23_C000520; phenol/toluene 2-monooxygenase (NADH) P0/A0: BYI23_C000570.
2) Phenol => Catechol. Phenol + Oxygen + NADH + H+ <=> Catechol + NAD+ + H2O (R10043, EC 1.14.13.244). Catalysed by phenol/toluene 2-monooxygenase (NADH) P3/A3: BYI23_C000540; phenol/toluene 2-monooxygenase (NADH) P1/A1: BYI23_C000560; phenol/toluene 2-monooxygenase (NADH) P2/A2: mmoB_dmpM; phenol/toluene 2-monooxygenase (NADH) P4/A4: BYI23_C000530; phenol/toluene 2-monooxygenase (NADH) P5/A5: BYI23_C000520; phenol/toluene 2-monooxygenase (NADH) P0/A0: BYI23_C000570.

## Further reactions
- 2-Hydroxycyclohexane-1-carbonyl-CoA => 2-Oxocyclohexane-1-carbonyl-CoA. 2-Hydroxycyclohexane-1-carbonyl-CoA + NAD+ <=> 2-Oxocyclohexane-1-carbonyl-CoA + NADH + H+ (R05582, EC 1.1.1.-). Catalysed by 2-hydroxycyclohexanecarboxyl-CoA dehydrogenase: BYI23_D006200.
- Cyclohexane-1-carboxylate => trans-4-Hydroxycyclohexanecarboxylate. Cyclohexane-1-carboxylate + 2 Reduced ferredoxin + Oxygen + 2 H+ <=> trans-4-Hydroxycyclohexanecarboxylate + 2 Oxidized ferredoxin + H2O (R13327, EC 1.14.15.40). Catalysed by 3-phenylpropionate/trans-cinnamate dioxygenase ferredoxin reductase component: BYI23_D012580, BYI23_D012650, BYI23_D006370, BYI23_D003200, BYI23_C011280, BYI23_D004930; ferredoxin, 2Fe-2S: BYI23_D012590, BYI23_A016510, BYI23_D003190.
- 2-Hydroxy-2,4-pentadienoate => 4-Hydroxy-2-oxopentanoate. 2-Hydroxy-2,4-pentadienoate + H2O <=> 4-Hydroxy-2-oxopentanoate (R02601, EC 4.2.1.80). Catalysed by 2-keto-4-pentenoate hydratase: BYI23_A012640, BYI23_D007770.
- 2-Hydroxymuconate <=> gamma-Oxalocrotonate (R03966, EC 5.3.2.6). Catalysed by 4-oxalocrotonate tautomerase: BYI23_D007230, BYI23_D009240, BYI23_C005700, BYI23_C007090, BYI23_B008580, BYI23_C004210.
- Benzene-1,2,4-triol => 3-Hydroxy-cis,cis-muconate. Benzene-1,2,4-triol + Oxygen <=> 3-Hydroxy-cis,cis-muconate (R04061, EC 1.13.11.37). Catalysed by hydroxyquinol 1,2-dioxygenase: BYI23_C005020, BYI23_E003790, BYI23_C010690.
- 2-Maleylacetate => 3-Oxoadipate. 3-Oxoadipate + NAD+ <=> 2-Maleylacetate + NADH + H+ (R02988, EC 1.3.1.32). Catalysed by maleylacetate reductase: BYI23_C010700, BYI23_E003800, BYI23_C005030, BYI23_D015890, BYI23_D005690.
- 3-Oxoadipate => 3-Oxoadipyl-CoA. Succinyl-CoA + 3-Oxoadipate <=> Succinate + 3-Oxoadipyl-CoA (R02990, EC 2.8.3.6). Catalysed by 3-oxoadipate CoA-transferase, alpha subunit: BYI23_A010130; 3-oxoadipate CoA-transferase, beta subunit: BYI23_A010140.
- 3-Oxoadipyl-CoA => Succinyl-CoA + Acetyl-CoA. Succinyl-CoA + Acetyl-CoA <=> CoA + 3-Oxoadipyl-CoA (R00829, EC 2.3.1.16, 2.3.1.174). Catalysed by acetyl-CoA acyltransferase: BYI23_A003090; 3-oxoadipyl-CoA thiolase: BYI23_A014500, BYI23_A010150.
- 2-Maleylacetate => 3-Oxoadipate. 3-Oxoadipate + NADP+ <=> 2-Maleylacetate + NADPH + H+ (R02989, EC 1.3.1.32). Catalysed by maleylacetate reductase: BYI23_C010700, BYI23_E003800, BYI23_C005030, BYI23_D015890, BYI23_D005690.
- 3,4-Dihydroxybenzoate => 3-Carboxy-cis,cis-muconate. 3,4-Dihydroxybenzoate + Oxygen <=> 3-Carboxy-cis,cis-muconate (R01631, EC 1.13.11.3). Catalysed by protocatechuate 3,4-dioxygenase, alpha subunit: BYI23_B009410; protocatechuate 3,4-dioxygenase, beta subunit: BYI23_B009400.
- 3-Carboxy-cis,cis-muconate => 2-Carboxy-2,5-dihydro-5-oxofuran-2-acetate. 2-Carboxy-2,5-dihydro-5-oxofuran-2-acetate <=> 3-Carboxy-cis,cis-muconate (R03307, EC 5.5.1.2). Catalysed by 3-carboxy-cis,cis-muconate cycloisomerase: BYI23_A010160, BYI23_B002460.
- 2-Carboxy-2,5-dihydro-5-oxofuran-2-acetate <=> 2-Oxo-2,3-dihydrofuran-5-acetate. 2-Carboxy-2,5-dihydro-5-oxofuran-2-acetate <=> 2-Oxo-2,3-dihydrofuran-5-acetate + CO2 (R03470, EC 4.1.1.44). Catalysed by 4-carboxymuconolactone decarboxylase: BYI23_A010180, BYI23_C003200, BYI23_A004420.
- Parapyruvate => Pyruvate. Parapyruvate <=> 2 Pyruvate (R00008, EC 4.1.3.17). Catalysed by 4-hydroxy-4-methyl-2-oxoglutarate aldolase: BYI23_D009680.
- 4-Hydroxybenzoate <=> 3,4-Dihydroxybenzoate. 4-Hydroxybenzoate + Oxygen + NADPH + H+ <=> 3,4-Dihydroxybenzoate + NADP+ + H2O (R01298, EC 1.14.13.2). Catalysed by p-hydroxybenzoate 3-monooxygenase: BYI23_B006470.
- 4-Hydroxybenzoyl-CoA => 4-Hydroxybenzoate. 4-Hydroxybenzoyl-CoA + H2O <=> 4-Hydroxybenzoate + CoA (R01301, EC 3.1.2.23). Catalysed by 4-hydroxybenzoyl-CoA thioesterase: BYI23_D000280, BYI23_D002080, BYI23_A013610.
- 3-Hydroxypimeloyl-CoA => 3-Oxopimeloyl-CoA. 3-Hydroxypimeloyl-CoA + NAD+ <=> 3-Oxopimeloyl-CoA + NADH + H+ (R05305, EC 1.1.1.35). Catalysed by 3-hydroxyacyl-CoA dehydrogenase: BYI23_A012360, BYI23_A003080, BYI23_C009490.
- 3-Oxopimeloyl-CoA => Glutaryl-CoA. 3-Oxopimeloyl-CoA + CoA <=> Glutaryl-CoA + Acetyl-CoA (R05586, EC 2.3.1.16). Catalysed by acetyl-CoA acyltransferase: BYI23_A003090.
- Glutaryl-CoA => Crotonoyl-CoA. Glutaryl-CoA + Electron-transferring flavoprotein <=> Crotonoyl-CoA + Reduced electron-transferring flavoprotein + CO2 (R02488, EC 1.3.8.6). Catalysed by glutaryl-CoA dehydrogenase: BYI23_A021610.
- Crotonoyl-CoA => (S)-3-Hydroxybutanoyl-CoA. (S)-3-Hydroxybutanoyl-CoA <=> Crotonoyl-CoA + H2O (R03026, EC 4.2.1.17). Catalysed by enoyl-CoA hydratase: BYI23_A023040, BYI23_C008090.
- (S)-3-Hydroxybutanoyl-CoA => Acetoacetyl-CoA. (S)-3-Hydroxybutanoyl-CoA + NADP+ <=> Acetoacetyl-CoA + NADPH + H+ (R01976, EC 1.1.1.157). Catalysed by 3-hydroxybutyryl-CoA dehydrogenase: BYI23_A014490, BYI23_B010090, BYI23_A016790.
- Acetoacetyl-CoA => Acetyl-CoA. 2 Acetyl-CoA <=> CoA + Acetoacetyl-CoA (R00238, EC 2.3.1.16, 2.3.1.9). Catalysed by acetyl-CoA C-acetyltransferase: BYI23_A012380, BYI23_C001360, BYI23_D011250, BYI23_D005760, BYI23_A015160, BYI23_A015240, BYI23_F000590, BYI23_A016090, BYI23_A000880; acetyl-CoA acyltransferase: BYI23_A003090.
- 2,3-Dihydroxybenzoate => Catechol. 2,3-Dihydroxybenzoate <=> Catechol + CO2 (R00821, EC 4.1.1.46). Catalysed by 2,3-dihydroxybenzoate decarboxylase: BYI23_D006310.
- 3-Hydroxybenzoate => 2,5-Dihydroxybenzoate. 3-Hydroxybenzoate + Oxygen + NADH + H+ <=> 2,5-Dihydroxybenzoate + NAD+ + H2O (R02589, EC 1.14.13.24). Catalysed by 3-hydroxybenzoate 6-monooxygenase: BYI23_C002800.
- (1E)-4-Oxobut-1-ene-1,2,4-tricarboxylate => 4-Carboxy-4-hydroxy-2-oxoadipate. 4-Carboxy-4-hydroxy-2-oxoadipate <=> (1E)-4-Oxobut-1-ene-1,2,4-tricarboxylate + H2O (R04478, EC 4.2.1.83). Catalysed by 4-oxalmesaconate hydratase: BYI23_D009690, BYI23_B002540.
- 4-Carboxy-4-hydroxy-2-oxoadipate <=> Oxaloacetate + Pyruvate (R00350, EC 4.1.3.17). Catalysed by 4-hydroxy-4-methyl-2-oxoglutarate aldolase: BYI23_D009680.
- Benzoate => (1R,6S)-1,6-Dihydroxycyclohexa-2,4-diene-1-carboxylate. Benzoate + NADH + H+ + Oxygen <=> (1R,6S)-1,6-Dihydroxycyclohexa-2,4-diene-1-carboxylate + NAD+ (R05621, EC 1.14.12.10). Catalysed by benzoate/toluate 1,2-dioxygenase subunit alpha: BYI23_D002150; benzoate/toluate 1,2-dioxygenase subunit beta: BYI23_D002160; benzoate/toluate 1,2-dioxygenase reductase component: BYI23_D002170.
- (1R,6S)-1,6-Dihydroxycyclohexa-2,4-diene-1-carboxylate => Catechol. (1R,6S)-1,6-Dihydroxycyclohexa-2,4-diene-1-carboxylate + NAD+ <=> Catechol + NADH + CO2 + H+ (R00813, EC 1.3.1.25). Catalysed by dihydroxycyclohexadiene carboxylate dehydrogenase: BYI23_D002180.
- Benzoate => (1R,6S)-1,6-Dihydroxycyclohexa-2,4-diene-1-carboxylate. Benzoate + NADPH + H+ + Oxygen <=> (1R,6S)-1,6-Dihydroxycyclohexa-2,4-diene-1-carboxylate + NADP+ (R05622, EC 1.14.12.10). Catalysed by benzoate/toluate 1,2-dioxygenase subunit alpha: BYI23_D002150; benzoate/toluate 1,2-dioxygenase subunit beta: BYI23_D002160; benzoate/toluate 1,2-dioxygenase reductase component: BYI23_D002170.

## Compounds on the reference map, across all species
Pyruvate; Acetyl-CoA; Oxaloacetate; Acetaldehyde; Catechol; Succinyl-CoA; Phenol; 4-Hydroxybenzoate; Benzoate; 2,3-Dihydroxybenzoate; 3,4-Dihydroxybenzoate; Acetoacetyl-CoA; Benzoyl-CoA; Glutaryl-CoA; Hydroquinone; 3-Hydroxybenzoate; 2-Hydroxy-2,4-pentadienoate; 2,5-Dihydroxybenzoate; 2-Hydroxymuconate semialdehyde; 3-Oxoadipate; Crotonoyl-CoA; Pimeloyl-CoA; (S)-3-Hydroxybutanoyl-CoA; 3-Carboxy-cis,cis-muconate; 2-Carboxy-2,5-dihydro-5-oxofuran-2-acetate; Benzene; Resorcinol; 2-Maleylacetate; 3-Oxoadipyl-CoA; Glutaconyl-1-CoA; cis,cis-Muconate; 2-Hydroxymuconate; 4-Methoxybenzoate; Benzene-1,2,4-triol; 4-Hydroxybenzoyl-CoA; gamma-Oxalocrotonate; 2-Oxo-2,3-dihydrofuran-5-acetate; 4-Hydroxy-2-oxopentanoate; 2-Pyrone-4,6-dicarboxylate; 3-Hydroxy-cis,cis-muconate; 4-Oxocyclohexanecarboxylate; cis-1,2-Dihydrobenzene-1,2-diol; 4-Carboxy-4-hydroxy-2-oxoadipate; (1E,3E)-4-Hydroxybuta-1,3-diene-1,2,4-tricarboxylate; trans-4-Hydroxycyclohexanecarboxylate; (1E)-4-Oxobut-1-ene-1,2,4-tricarboxylate; 3-Carboxy-2-hydroxymuconate semialdehyde; 4-Carboxy-2-hydroxymuconate semialdehyde; 3-Carboxy-2,5-dihydro-5-oxofuran-2-acetate; 2-Hydroxy-2-hydropyrone-4,6-dicarboxylate; Parapyruvate; 4-Methylene-2-oxoglutarate; (1R,6S)-1,6-Dihydroxycyclohexa-2,4-diene-1-carboxylate; Cyclohexa-1,5-diene-1-carbonyl-CoA; 2-Aminobenzenesulfonate; 3-Sulfocatechol; 3-Hydroxypimeloyl-CoA; 3-Oxopimeloyl-CoA; 6-Carboxyhex-2-enoyl-CoA; 6-Hydroxycyclohex-1-ene-1-carbonyl-CoA; Cyclohexa-2,5-diene-1-carbonyl-CoA; Cyclohexa-1,4-diene-1-carbonyl-CoA; Cyclohex-1-ene-1-carbonyl-CoA; 2-Hydroxycyclohexane-1-carbonyl-CoA; 2-Oxocyclohexane-1-carbonyl-CoA; 6-Oxocyclohex-1-ene-1-carbonyl-CoA; Cyclohexane-1-carboxylate; Cyclohexane-1-carbonyl-CoA; 5-Carboxy-2-pentenoyl-CoA; (S)-5-Oxo-2,5-dihydrofuran-2-acetate; 3,4-Didehydroadipyl-CoA; 3,4-Didehydroadipyl-CoA semialdehyde; 2,3-Epoxy-2,3-dihydrobenzoyl-CoA; 2,6-Dihydroxybenzoate; cis-4-Hydroxycyclohexane-1-carboxylate; 4-Oxocyclohex-2-ene-1-carboxylate; 4-Oxocyclohex-2,5-dienecarboxylate

## Modules complete in this genome
- Benzene degradation, benzene => catechol (M00548)
- Benzoate degradation, benzoate => catechol / methylbenzoate => methylcatechol (M00551)
- Catechol ortho-cleavage, catechol => 3-oxoadipate (M00568)

## Related pathways
- Glycolysis / Gluconeogenesis; Citrate cycle (TCA cycle); Tyrosine metabolism; Phenylalanine metabolism; Chlorocyclohexane and chlorobenzene degradation; Aminobenzoate degradation; Folate biosynthesis
